Cyanoamino acid metabolism in Eikenella longinqua
Subsystem of 1795827.3 (emmamglass/ProbioticsAndWomensHealth), a genome-scale metabolic model of Eikenella longinqua. It holds 4 reactions and 2 genes.
The model file names no subsystems; reactions are grouped by the subsystem or pathway that their identifiers have in BiGG, VMH, KEGG or MetaCyc, so a group may be only a fragment of its pathway.
Identifiers like lxy:O159_27230 are KEGG genes, often of other species, which seem to stand in for this genome's matching genes.

1. (R)-Prunasin beta-D-glucohydrolase (rxn15343_c), EC 3.2.1.118
   H2O + (R)-Prunasin <=> Mandelonitrile + ALPHA-D-GLUCOSE  (cytosol)
   Genes: lxy:O159_27230

2. amygdalin beta-glucosidase (rxn15387_c), EC 3.2.1.117
   (R)-Prunasin + ALPHA-D-GLUCOSE <=> (R)-Amygdalin + H2O  (cytosol)
   Genes: lxy:O159_27230

3. alpha-Aminopropiononitrile aminohydrolase (rxn15410_c), EC 3.5.5.1
   alpha-Aminopropiononitrile + 2 H2O + H+ <=> NH3 + D-Alanine  (cytosol)
   Genes: dar:Daro_3329

4. gamma-Amino-gamma-cyanobutanoate aminohydrolase (rxn15274_c), EC 3.5.5.1
   4-Amino-4-cyanobutanoic acid + 2 H2O <=> NH3 + D-Glutamate  (cytosol)
   Genes: dar:Daro_3329

Genes: lxy:O159_27230, dar:Daro_3329